Carbohydrate-active enzymes of one genome, by CAZy family (locus or protein name [GenBank protein]).
Glycoside Hydrolases (GH) in 181 proteins; GlycosylTransferases (GT) in 77 proteins; Polysaccharide Lyases (PL) in 8 proteins; Carbohydrate Esterases (CE) in 13 proteins; Carbohydrate-Binding Modules (CBM) in 21 proteins

GH1 (1): Sph21_3949 [ADZ80483.1]
GH2 (15): Sph21_0483 [ADZ77065.1]; Sph21_0596 [ADZ77176.1]; Sph21_1452 [ADZ78014.1]; Sph21_1756 [ADZ78318.1]; Sph21_1908 [ADZ78468.1]; Sph21_1975 [ADZ78535.1]; Sph21_2327 [ADZ78881.1]; Sph21_2864 [ADZ79411.1]; Sph21_4451 [ADZ80968.1]; Sph21_4501 [ADZ81018.1]; Sph21_2314 [ADZ78868.1]; Sph21_2338 [ADZ78892.1]; Sph21_4567 [ADZ81084.1]; Sph21_5085 [ADZ81575.1]; 2505991553 [ADZ77060.1]
GH2+CBM57+CBM97 (1): Sph21_2304 [ADZ78858.1]
GH3 (4): Sph21_0789 [ADZ77366.1]; Sph21_0790 [ADZ77367.1]; Sph21_1423 [ADZ77986.1]; Sph21_3133 [ADZ79676.1]
GH5 (1): Sph21_0597 [ADZ77177.1]
GH5+CBM6 (1): Sph21_4498 [ADZ81015.1]
GH10 (1): Sph21_2656 [ADZ79205.1]
GH13 (5): Sph21_2181 [ADZ78736.1]; Sph21_2182 [ADZ78737.1]; Sph21_3806 [ADZ80341.1]; Sph21_3807 [ADZ80342.1]; Sph21_0314 [ADZ76896.1]
GH13+GH77 (1): Sph21_0313 [ADZ76895.1]
GH15 (1): Sph21_1322 [ADZ77885.1]
GH16 (2): Sph21_0797 [ADZ77373.1]; Sph21_0976 [ADZ77549.1]
GH18 (1): Sph21_2699 [ADZ79247.1]
GH20 (5): Sph21_0646 [ADZ77225.1]; Sph21_0656 [ADZ77235.1]; Sph21_3771 [ADZ80307.1]; Sph21_0655 [ADZ77234.1]; Sph21_1083 [ADZ77653.1]
GH23 (1): Sph21_5271 [ADZ81760.1]
GH23+CBM50+CBM50 (1): Sph21_1146 [ADZ77715.1]
GH25 (1): Sph21_3388 [ADZ79926.1]
GH26 (1): Sph21_0933 [ADZ77507.1]
GH28 (7): Sph21_0494 [ADZ77076.1]; Sph21_0472 [ADZ77054.1]; Sph21_0488 [ADZ77070.1]; Sph21_2302 [ADZ78856.1]; Sph21_2320 [ADZ78874.1]; Sph21_2480 [ADZ79034.1]; Sph21_2890 [ADZ79437.1]
GH29 (13): Sph21_0603 [ADZ77183.1]; α-L-fucosidase (F11; Sph21_0657) [ADZ77236.1]; Sph21_0729 [ADZ77306.1]; Sph21_1768 [ADZ78330.1]; Sph21_2056 [ADZ78615.1]; Sph21_2166 [ADZ78721.1]; Sph21_2860 [ADZ79407.1]; α-L-fucosidase (E05; Sph21_2863) [ADZ79410.1]; Sph21_2868 [ADZ79415.1]; Sph21_3373 [ADZ79911.1]; Sph21_3374 [ADZ79912.1]; Sph21_4700 [ADZ81208.1]; Sph21_4801 [ADZ81308.1]
GH30 (1): Sph21_2358 [ADZ78912.1]
GH31 (3): Sph21_2866 [ADZ79413.1]; Sph21_5140 [ADZ81629.1]; Sph21_3924 [ADZ80458.1]
GH32 (1): Sph21_4784 [ADZ81291.1]
GH33 (6): Sph21_1902 [ADZ78462.1]; Sph21_2317 [ADZ78871.1]; Sph21_4294 [ADZ80817.1]; Sph21_4587 [ADZ81102.1]; Sph21_4589 [ADZ81104.1]; Sph21_5174 [ADZ81663.1]
GH36 (2): Sph21_4066 [ADZ80600.1]; Sph21_4263 [ADZ80786.1]
GH37 (1): Sph21_1252 [ADZ77817.1]
GH38 (1): Sph21_4307 [ADZ80829.1]
GH42 (2): Sph21_2646 [ADZ79195.1]; Sph21_2648 [ADZ79197.1]
GH43 (11): Sph21_0492 [ADZ77074.1]; Sph21_1006 [ADZ77578.1]; Sph21_2080 [ADZ78639.1]; Sph21_2165 [ADZ78720.1]; Sph21_2312 [ADZ78866.1]; Sph21_2658 [ADZ79207.1]; Sph21_4460 [ADZ80977.1]; Sph21_5058 [ADZ81550.1]; Sph21_0594 [ADZ77174.1]; Sph21_1024 (fragment) [ADZ77595.1]; Sph21_1422 [ADZ77985.1]
GH43+CBM32 (1): Sph21_4463 [ADZ80980.1]
GH43+CBM6 (1): Sph21_4162 [ADZ80694.1]
GH43+CBM91 (5): Sph21_2647 [ADZ79196.1]; Sph21_2651 [ADZ79200.1]; Sph21_2653 [ADZ79202.1]; Sph21_2884 [ADZ79431.1]; Sph21_5084 [ADZ81574.1]
GH43+GH43 (2): Sph21_0593 [ADZ77173.1]; Sph21_0794 [ADZ77370.1]
GH51 (3): Sph21_1025 [ADZ77596.1]; Sph21_1026 [ADZ77597.1]; Sph21_4283 [ADZ80806.1]
GH73 (1): Sph21_3329 [ADZ79870.1]
GH73+CBM50 (2): Sph21_0766 [ADZ77343.1]; Sph21_0767 [ADZ77344.1]
GH78 (7): Sph21_0443 [ADZ77025.1]; Sph21_0444 [ADZ77026.1]; Sph21_0463 [ADZ77045.1]; Sph21_0484 [ADZ77066.1]; Sph21_2315 [ADZ78869.1]; Sph21_2325 [ADZ78879.1]; Sph21_2337 [ADZ78891.1]
GH88 (6): Sph21_0725 [ADZ77302.1]; Sph21_0730 [ADZ77307.1]; Sph21_2781 [ADZ79328.1]; Sph21_2869 [ADZ79416.1]; Sph21_4419 [ADZ80938.1]; Sph21_4699 [ADZ81207.1]
GH92 (12): Sph21_0178 [ADZ76761.1]; Sph21_0503 [ADZ77085.1]; Sph21_2057 [ADZ78616.1]; Sph21_2222 [ADZ78777.1]; Sph21_2420 [ADZ78974.1]; Sph21_4242 [ADZ80765.1]; Sph21_4248 [ADZ80771.1]; Sph21_4305 [ADZ80827.1]; Sph21_4561 [ADZ81078.1]; Sph21_4566 [ADZ81083.1]; Sph21_2059 [ADZ78618.1]; Sph21_4505 [ADZ81022.1]
GH95 (5): Sph21_0636 [ADZ77215.1]; Sph21_2303 [ADZ78857.1]; Sph21_2865 [ADZ79412.1]; Sph21_2882 [ADZ79429.1]; Sph21_4157 [ADZ80689.1]
GH97 (1): Sph21_1022 [ADZ77593.1]
GH105 (5): Sph21_0468 [ADZ77050.1]; Sph21_0495 [ADZ77077.1]; Sph21_0796 [ADZ77372.1]; Sph21_0942 [ADZ77516.1]; Sph21_2891 [ADZ79438.1]
GH106 (4): Sph21_0445 [ADZ77027.1]; Sph21_0466 [ADZ77048.1]; Sph21_0499 [ADZ77081.1]; Sph21_2346 [ADZ78900.1]
GH109 (2): Sph21_3291 [ADZ79832.1]; Sph21_0372 [ADZ76954.1]
GH115 (2): Sph21_0493 [ADZ77075.1]; Sph21_2652 [ADZ79201.1]
GH116 (1): Sph21_0609 [ADZ77188.1]
GH117 (1): Sph21_0474 [ADZ77056.1]
GH123 (1): Sph21_1440 [ADZ78002.1]
GH125 (1): Sph21_2819 [ADZ79366.1]
GH127 (2): Sph21_2347 [ADZ78901.1]; Sph21_4710 [ADZ81218.1]
GH130 (3): Sph21_0930 [ADZ77504.1]; Sph21_4796 [ADZ81303.1]; 2505993205 [ADZ78678.1]
GH138 (1): Sph21_2332 [ADZ78886.1]
GH139 (1): 2505993438 [ADZ78903.1]
GH140 (1): Sph21_2311 [ADZ78865.1]
GH141 (1): Sph21_2329 [ADZ78883.1]
GH142 (1): Sph21_2301 [ADZ78855.1]
GH143 (1): Sph21_2313 [ADZ78867.1]
GH144 (1): Sph21_1421 [ADZ77984.1]
GH146 (2): Sph21_4284 [ADZ80807.1]; Sph21_0921 [ADZ77495.1]
GH154 (1): Sph21_0189 [ADZ76772.1]
GH171 (2): Sph21_0839 [ADZ77415.1]; Sph21_3262 [ADZ79803.1]
GH172 (1): Sph21_0614 [ADZ77193.1]
GH176 (1): Sph21_3238 [ADZ79781.1]
GH177 (2): 2505991540 [ADZ77047.1]; 2505994566 [ADZ79992.1]
GT1 (4): Sph21_3710 [ADZ80247.1]; Sph21_3711 [ADZ80248.1]; Sph21_4852 [ADZ81359.1]; Sph21_3950 [ADZ80484.1]
GT2 (23): Sph21_5133 [ADZ81622.1]; Sph21_1575 [ADZ78137.1]; Sph21_1624 [ADZ78186.1]; Sph21_1627 [ADZ78189.1]; Sph21_1786 [ADZ78348.1]; Sph21_1791 [ADZ78353.1]; Sph21_1800 [ADZ78362.1]; Sph21_1824 [ADZ78386.1]; Sph21_1955 [ADZ78515.1]; Sph21_2066 [ADZ78625.1]; Sph21_2433 [ADZ78987.1]; Sph21_2471 [ADZ79025.1]; Sph21_3161 [ADZ79704.1]; Sph21_3826 [ADZ80360.1]; Sph21_5132 [ADZ81621.1]; Sph21_1784 (fragment) [ADZ78346.1]; Sph21_1789 [ADZ78351.1]; Sph21_1798 [ADZ78360.1]; Sph21_2017 [ADZ78577.1]; Sph21_2022 [ADZ78582.1]; Sph21_2072 [ADZ78631.1]; Sph21_2434 [ADZ78988.1]; Sph21_2435 [ADZ78989.1]
GT2+GTnc (1): Sph21_2438 [ADZ78992.1]
GT4 (22): Sph21_1613 [ADZ78175.1]; Sph21_1806 [ADZ78368.1]; Sph21_1825 [ADZ78387.1]; Sph21_1953 [ADZ78513.1]; Sph21_1956 [ADZ78516.1]; Sph21_2029 [ADZ78589.1]; Sph21_2031 [ADZ78591.1]; Sph21_2033 [ADZ78593.1]; Sph21_2070 [ADZ78629.1]; Sph21_2120 [ADZ78679.1]; Sph21_2121 [ADZ78680.1]; Sph21_2427 [ADZ78981.1]; Sph21_3239 [ADZ79782.1]; Sph21_3831 [ADZ80365.1]; Sph21_3935 [ADZ80469.1]; Sph21_3937 [ADZ80471.1]; Sph21_1802 [ADZ78364.1]; Sph21_1827 [ADZ78389.1]; Sph21_1829 [ADZ78391.1]; Sph21_1952 [ADZ78512.1]; Sph21_2068 [ADZ78627.1]; Sph21_3782 [ADZ80318.1]
GT5 (2): Sph21_5138 [ADZ81627.1]; Sph21_1635 (fragment) [ADZ78197.1]
GT9 (4): Sph21_3781 [ADZ80317.1]; Sph21_3827 [ADZ80361.1]; Sph21_3828 [ADZ80362.1]; Sph21_2429 [ADZ78983.1]
GT14 (1): Sph21_1950 [ADZ78510.1]
GT19 (1): Sph21_5175 [ADZ81664.1]
GT20 (2): Sph21_1323 [ADZ77886.1]; Sph21_2601 [ADZ79151.1]
GT28 (1): Sph21_0056 [ADZ76649.1]
GT30 (1): Sph21_1048 [ADZ77618.1]
GT51 (5): Sph21_1366 [ADZ77929.1]; Sph21_2295 [ADZ78849.1]; Sph21_3115 [ADZ79658.1]; Sph21_4124 [ADZ80656.1]; Sph21_5240 [ADZ81729.1]
GTnc (9): Sph21_1799 [ADZ78361.1]; Sph21_2436 [ADZ78990.1]; Sph21_2522 [ADZ79073.1]; Sph21_4025 [ADZ80559.1]; Sph21_1626 [ADZ78188.1]; Sph21_1946 [ADZ78506.1]; Sph21_1948 [ADZ78508.1]; Sph21_2024 [ADZ78584.1]; Sph21_2071 [ADZ78630.1]
PL1 (3): Sph21_2574 [ADZ79125.1]; Sph21_0473 [ADZ77055.1]; Sph21_2309 [ADZ78863.1]
PL10 (1): Sph21_2883 [ADZ79430.1]
PL22 (1): Sph21_0475 [ADZ77057.1]
PL38 (2): Sph21_3510 [ADZ80048.1]; Sph21_2867 [ADZ79414.1]
PL42 (1): Sph21_0793 [ADZ77369.1]
CE7 (1): Sph21_0487 [ADZ77069.1]
CE8 (2): Sph21_2881 [ADZ79428.1]; Sph21_2885 [ADZ79432.1]
CE9 (2): Sph21_2846 [ADZ79393.1]; Sph21_4115 [ADZ80647.1]
CE11 (1): Sph21_1541 [ADZ78103.1]
CE12 (2): Sph21_0469 [ADZ77051.1]; Sph21_2880 [ADZ79427.1]
CE14 (1): Sph21_2998 [ADZ79544.1]
CE19 (1): Sph21_2318 [ADZ78872.1]
CE20 (3): Sph21_2348 [ADZ78902.1]; Sph21_4286 [ADZ80809.1]; Sph21_2657 [ADZ79206.1]
CBM13+CBM13+GHnc (1): Sph21_4304 [ADZ80826.1]
CBM35 (1): Sph21_3021 [ADZ79567.1]
CBM40+GH13 (1): Sph21_3794 [ADZ80329.1]
CBM48+GH13 (3): Sph21_2180 [ADZ78735.1]; Sph21_5139 [ADZ81628.1]; Sph21_0315 [ADZ76897.1]
CBM50+CBM50 (1): Sph21_4664 [ADZ81174.1]
CBMnc (1): 2505993852 [ADZ79295.1]

The entry described above is Sphingobacterium sp. 21.